Organism: Qipengyuania algicida. Proteins placed by automatic annotation (unreviewed entries).

Sub-pathway: AMP from ADP
Step 1 of 1: adenylate kinase (EC 2.7.4.3). Genes: adk (GRI58_01115, A0A845AB04)
  AMP + ATP = 2 ADP [RHEA:12973]

Sub-pathway: AMP from adenine
Step 1 of 1: adenine phosphoribosyltransferase (EC 2.4.2.7). Genes: apt (GRI58_03545, A0A845AGF0)
  AMP + diphosphate = 5-phospho-alpha-D-ribose 1-diphosphate + adenine [RHEA:16609]

Pathway: AMP biosynthesis via salvage pathway (purine metabolism) in Qipengyuania algicida.
